NAD/NADH phosphorylation and dephosphorylation

Organism: Oryza sativa japonica Nipponbare
Source: RiceCyc 3.0 (computationally predicted pathway/genome database)

Reactions in order:
1. NAD+ + NADPH => NADH + NADP+ (EC 1.6.1.1; PYRNUTRANSHYDROGEN-RXN)
   no enzyme is linked to this step in the database
   follows step 3
2. NAD+ + ATP => NADP+ + ADP (EC 2.7.1.23; NAD-KIN-RXN)
   enzyme: NAD+ kinase, encoded by LOC_Os09g17680.1 (LOC_OS09G17680.1), LOC_Os05g32210.1 (LOC_OS05G32210.1), LOC_Os01g72690.1 (LOC_OS01G72690.1), LOC_Os11g08670.1 (LOC_OS11G08670.1)
   follows step 3
3. H2O + NADP+ => NAD+ + phosphate (EC 3.1.3.-; NADPPHOSPHAT-RXN)
   no enzyme is linked to this step in the database
   follows step 1
4. ubiquinol-8 + NAD+ => ubiquinone-8 + NADH (EC 1.6.5.3; NADH-DEHYDROG-A-RXN)
   enzyme: NAD(P)H-dependent oxidoreductase, putative, encoded by LOC_Os10g38210.1 (LOC_OS10G38210.1), LOC_Os06g22010.1 (LOC_OS06G22010.1), LOC_Os02g24580.1 (LOC_OS02G24580.1), LOC_Os12g19420.1 (LOC_OS12G19420.1), LOC_Os10g21260.1 (LOC_OS10G21260.1)
   enzyme: NADH ubiquinone oxidoreductase, 20 Kd subunit family protein, expressed, encoded by LOC_Os07g02580.1 (LOC_OS07G02580.1), LOC_Os02g24600.1 (LOC_OS02G24600.1)
   enzyme: transposon protein, putative, unclassified, encoded by LOC_Os05g16280.1 (LOC_OS05G16280.1)
   enzyme: RNA recognition motif containing protein, putative, expressed, encoded by LOC_Os04g54870.1 (LOC_OS04G54870.1)
   enzyme: NAD(P)H-dependent oxidoreductase, putative, expressed, encoded by LOC_Os01g58030.1 (LOC_OS01G58030.1)
   enzyme: retrotransposon protein, putative, unclassified, encoded by LOC_Os01g58060.1 (LOC_OS01G58060.1)
   enzyme: NADH-ubiquinone oxidoreductase 20 kDa subunit, mitochondrial precursor, putative, encoded by LOC_Os03g30610.1 (LOC_OS03G30610.1)
   enzyme: NADH dehydrogenase (ubiquinone), encoded by LOC_Os10g42540.1 (LOC_OS10G42540.1), LOC_Os10g14920.1 (LOC_OS10G14920.1), LOC_Os10g09710.1 (LOC_OS10G09710.1), LOC_Os07g39710.1 (LOC_OS07G39710.1), LOC_Os06g10750.1 (LOC_OS06G10750.1), LOC_Os05g43360.1 (LOC_OS05G43360.1), LOC_Os04g42720.1 (LOC_OS04G42720.1), LOC_Os03g56300.1 (LOC_OS03G56300.1), LOC_Os03g18420.1 (LOC_OS03G18420.1), LOC_Os02g52930.1 (LOC_OS02G52930.1)
   enzyme: NADH dehydrogenase I subunit N, putative, expressed, encoded by LOC_Os01g66000.1 (LOC_OS01G66000.1)
   enzyme: mitochondrial ribosomal protein S3, putative, encoded by LOC_Os12g34070.1 (LOC_OS12G34070.1)
   enzyme: mitochondrial ribosomal protein S3, putative, expressed, encoded by LOC_Os12g34130.1 (LOC_OS12G34130.1)
   enzyme: transmembrane 9 superfamily protein member 3 precursor, putative, expressed, encoded by LOC_Os11g07910.1 (LOC_OS11G07910.1)
   enzyme: potassium transporter 5, putative, expressed, encoded by LOC_Os01g70490.1 (LOC_OS01G70490.1)
5. NADH + ATP => NADPH + ADP (EC 2.7.1.86; NADH-KINASE-RXN)
   no enzyme is linked to this step in the database
   follows step 6
6. NADPH + H2O => NADH + phosphate (EC 3.1.3.-; RXN-7703)
   no enzyme is linked to this step in the database

Genes (59): LOC_Os09g17680.1, LOC_Os05g32210.1, LOC_Os01g72690.1, LOC_Os11g08670.1, LOC_Os10g38210.1, LOC_Os07g02580.1, LOC_Os06g22010.1, LOC_Os05g16280.1, LOC_Os04g54870.1, LOC_Os01g58030.1, LOC_Os01g58060.1, LOC_Os03g30610.1, LOC_Os02g24580.1, LOC_Os02g24600.1, LOC_Os10g42540.1, LOC_Os10g14920.1, LOC_Os10g09710.1, LOC_Os07g39710.1, LOC_Os06g10750.1, LOC_Os05g43360.1, LOC_Os04g42720.1, LOC_Os03g56300.1, LOC_Os03g18420.1, LOC_Os02g52930.1, LOC_Os01g66000.1, LOC_Os12g19420.1, LOC_Os12g34070.1, LOC_Os12g34130.1, LOC_Os11g07910.1, LOC_Os01g70490.1, LOC_Os10g21260.1, LOC_Osp1g00370.1, LOC_Osp1g00380.1, LOC_Osp1g00390.1, LOC_Osp1g00810.1, LOC_Osp1g00880.1, LOC_Osp1g00910.1, LOC_Osp1g00930.1, LOC_Osp1g00940.1, LOC_Osp1g00950.1, LOC_Osp1g00960.1, LOC_Osp1g00970.1, LOC_Osp1g01060.1, LOC_Osm1g00190.1, LOC_Osm1g00230.1, LOC_Osm1g00280.1, LOC_Osm1g00320.1, LOC_Osm1g00460.1, LOC_Osm1g00590.1, LOC_Osm1g00640.1, LOC_Os12g33930.1, LOC_Os10g42840.1, LOC_Os09g32430.1, LOC_Os07g45090.1, LOC_Os05g45730.1, LOC_Os03g03770.1, LOC_Os03g50540.1, LOC_Os02g24574.1, LOC_Os01g52214.1

Identifier: PWY-5083
Pathway class: NAD Metabolism
Linked pathways: NAD+ -> NAD biosynthesis I (from aspartate)
Expected taxonomic range: Eukaryota; Bacteria
Evidence: computational
